# Ribosome biogenesis in eukaryotes - Aeromonas allosaccharophila
KEGG pathway aall03008
Organism: Aeromonas allosaccharophila (Prokaryotes > Bacteria > other Gammaproteobacteria > Aeromonas)
Projected from a reference pathway through KEGG orthologs, so not all of it need apply to this organism.
Class: Genetic Information Processing > Translation

[Genes]
* rnc (I6G90_20385): ribonuclease III [K03685; EC 3.1.26.3]
* orn (I6G90_19855): oligoribonuclease [K13288; EC 3.1.-.-]
* I6G90_06630: serine protein kinase RIO [K07178; EC 2.7.11.1]
